Retinol metabolism in Anolis carolinensis

Class: Cofactor metabolism. Proteins placed by automatic annotation (unreviewed entries).

Member: NADP-retinol dehydrogenase (EC 1.1.1.300). Genes: rdh10 (G1KPT8)
  all-trans-retinol + NADP(+) = all-trans-retinal + NADPH + H(+) [RHEA:25033]
